A KEGG organism pathway
Organism: Punctularia strigosozonata (Eukaryotes > Fungi > Basidiomycetes > Agaricomycetes)
Derived from the reference map by orthology, which does not show that the pathway is active here.

Interactions and regulation (reference wiring, genes placed by orthology):
* PUNSTDRAFT_140611 [RAPTOR] binds PUNSTDRAFT_143087 [MTOR].
* PUNSTDRAFT_143087 [MTOR] binds PUNSTDRAFT_103858 [MLST8].
* The complex of PUNSTDRAFT_140611 [RAPTOR] + PUNSTDRAFT_143087 [MTOR] + PUNSTDRAFT_103858 [MLST8] inhibits the complex of PUNSTDRAFT_118108 [ULK2] + PUNSTDRAFT_122707 [ATG13] + PUNSTDRAFT_143929 [ATG11] + PUNSTDRAFT_114989 [ATG101] by phosphorylation.
* The complex of PUNSTDRAFT_140611 [RAPTOR] + PUNSTDRAFT_143087 [MTOR] + PUNSTDRAFT_103858 [MLST8] activates PUNSTDRAFT_70691 [IGBP1].
* PUNSTDRAFT_70691 [IGBP1] activates PUNSTDRAFT_86289 [PPP2C].
* PUNSTDRAFT_86289 [PPP2C] inhibits the complex of PUNSTDRAFT_118108 [ULK2] + PUNSTDRAFT_122707 [ATG13] + PUNSTDRAFT_143929 [ATG11] + PUNSTDRAFT_114989 [ATG101] by dephosphorylation.
* PUNSTDRAFT_118108 [ULK2] activates PUNSTDRAFT_122707 [ATG13].
* PUNSTDRAFT_122707 [ATG13] binds PUNSTDRAFT_114989 [ATG101] and PUNSTDRAFT_143929 [ATG11].
* PUNSTDRAFT_143929 [ATG11] binds PUNSTDRAFT_114989 [ATG101].
* PUNSTDRAFT_146149 [PIK3C3] activates 1-Phosphatidyl-D-myo-inositol by phosphorylation.
* PUNSTDRAFT_65754 [ATG10L] activates PUNSTDRAFT_74464 [ATG12]/PUNSTDRAFT_74443 [ATG12].
* PUNSTDRAFT_119221 [ATG5] binds PUNSTDRAFT_74464 [ATG12]/PUNSTDRAFT_74443 [ATG12].
* The complex of PUNSTDRAFT_74464 [ATG12]/PUNSTDRAFT_74443 [ATG12] + PUNSTDRAFT_119221 [ATG5] indirectly activates PUNSTDRAFT_53150 [GABARAP].
* The complex of PUNSTDRAFT_74464 [ATG12]/PUNSTDRAFT_74443 [ATG12] + PUNSTDRAFT_119221 [ATG5] activates PUNSTDRAFT_131907 [ATG3].
* PUNSTDRAFT_131907 [ATG3] activates PUNSTDRAFT_53150 [GABARAP].
* PUNSTDRAFT_56214 [ATG4] activates PUNSTDRAFT_53150 [GABARAP].
* PUNSTDRAFT_56214 [ATG4] inhibits the complex of PUNSTDRAFT_53150 [GABARAP] + Phosphatidylethanolamine.
* PUNSTDRAFT_118135 [ATG7] activates PUNSTDRAFT_74464 [ATG12]/PUNSTDRAFT_74443 [ATG12] and PUNSTDRAFT_53150 [GABARAP].

Genes:
* PUNSTDRAFT_140611: hypothetical protein [K07204]
* PUNSTDRAFT_143087: FAT-domain-containing protein [K07203; EC 2.7.11.1]
* PUNSTDRAFT_103858: WD40 repeat-like protein [K08266]
* PUNSTDRAFT_118108: kinase-like protein [K08269; EC 2.7.11.1]
* PUNSTDRAFT_122707: hypothetical protein [K08331]
* PUNSTDRAFT_114989: DUF1649-domain-containing protein [K19730]
* PUNSTDRAFT_143929: hypothetical protein [K08330]
* PUNSTDRAFT_70691: hypothetical protein [K17606]
* PUNSTDRAFT_86289: serine/threonine specific protein phosphatase Sit4 [K04382; EC 3.1.3.16]
* PUNSTDRAFT_71059: APG9-domain-containing protein [K17907]
* PUNSTDRAFT_144812: hypothetical protein [K17906]
* PUNSTDRAFT_113381: WD40 repeat-like protein [K17908]
* PUNSTDRAFT_83379: autophagy protein 6 [K08334]
* PUNSTDRAFT_146149: atypical/PIKK/PI3K protein kinase [K00914; EC 2.7.1.137]
* PUNSTDRAFT_96429: hypothetical protein [K08333; EC 2.7.11.1]
* PUNSTDRAFT_74464: autophagy protein 12 [K08336]
* PUNSTDRAFT_74443: APG12-domain-containing protein [K08336]
* PUNSTDRAFT_119221: hypothetical protein [K08339]
* PUNSTDRAFT_118135: E1-like protein-activating [K08337]
* PUNSTDRAFT_65754: hypothetical protein [K17888]
* PUNSTDRAFT_131907: hypothetical protein [K08343]
* PUNSTDRAFT_53150: autophagy-like protein 8 [K08341]
* PUNSTDRAFT_56214: hypothetical protein [K08342; EC 3.4.22.-]

This pathway is Autophagy - other - Punctularia strigosozonata.
KEGG pathway psq04136
Class: Cellular Processes > Transport and catabolism

Autophagy is a degradative pathway for the removal of cytoplasmic materials in eukaryotic cells, and is characterized by the formation of a double-membrane structure called the autophagosome, either in a housekeeping capacity or during stress and senescence. The process of autophagy could be divided into several stages: induction, vesicle nucleation, elongation and closure, and fusion and digestion. Most essential autophagic machineries are conserved throughout eukaryotes (see map04140 for animals and map04138 for fungi). This map is for other eukaryotes including plants and protists, where autophagy related genes (ATGs) play similar roles in the life cycle. However, autophagy has been relatively less studied in lower eukaryotes.
